Organism: Enterococcus asini ATCC 700915. Proteins placed by automatic annotation (unreviewed entries).

Sub-pathway: coproporphyrinogen-III from 5-aminolevulinate
Step 3 of 4: uroporphyrinogen-III synthase (EC 4.2.1.75). Genes: UAS_01084 (R2PYU2)
  hydroxymethylbilane = uroporphyrinogen III + H2O [RHEA:18965]

Pathway: protoporphyrin-IX biosynthesis (porphyrin-containing compound metabolism) in Enterococcus asini ATCC 700915.
